# ITGAV
Organism: Canis lupus familiaris

Ligands in cell-cell communication lists:
1. ADAM15: listed by ConnectomeDB2025; inferred from the human pair; PMID 9516430, 9914169
2. ADAM23: listed by ConnectomeDB2025; inferred from the human pair; PMID 10749942, 19549921
3. ADAM9: listed by ConnectomeDB2025; inferred from the human pair; PMID 11162558, 15361064
4. AGRN: listed by ConnectomeDB2025; inferred from the human pair; PMID 9367446
5. ANGPT2 (Angiopoietin-2): listed by ConnectomeDB2025; inferred from the human pair; PMID 16424009
6. ANGPTL3: listed by ConnectomeDB2025; inferred from the human pair; PMID 11877390
7. AZGP1: listed by ConnectomeDB2025; inferred from the human pair; PMID 9813179
8. CCN1: listed by ConnectomeDB2025; inferred from the human pair; PMID 11287419, 9446626
9. CCN3: listed by ConnectomeDB2025; inferred from the human pair; PMID 12695522
10. CD40LG (CD40 ligand): listed by ConnectomeDB2025; inferred from the human pair; PMID 31331973, 33571526
11. COL18A1: listed by ConnectomeDB2025; inferred from the human pair; PMID 11158588, 12682293
12. COL1A1 (Collagen alpha-1(I) chain): listed by ConnectomeDB2025; inferred from the human pair; PMID 1693626
13. COL4A3: listed by ConnectomeDB2025; inferred from the human pair; PMID 12842087, 14610079
14. COMP: listed by ConnectomeDB2025; inferred from the human pair; PMID 20033473
15. CX3CL1: listed by ConnectomeDB2025; inferred from the human pair; PMID 23125415, 24789099
16. CXCL12: listed by ConnectomeDB2025; inferred from the human pair; PMID 29301984
17. DMP1: listed by ConnectomeDB2025; inferred from the human pair; PMID 21642437
18. EDIL3: listed by ConnectomeDB2025; inferred from the human pair; PMID 10196194, 28846069
19. EGFL7: listed by ConnectomeDB2025; inferred from the human pair; PMID 29483510
20. FBLN2: listed by ConnectomeDB2025; inferred from the human pair; PMID 7543056
21. FBN1: listed by ConnectomeDB2025; inferred from the human pair; PMID 12807887, 17158881, 20686071
22. FCER2: listed by ConnectomeDB2025; inferred from the human pair; PMID 22560905
23. FGA (Fibrinogen alpha chain (Fragment)): listed by ConnectomeDB2025; inferred from the human pair; PMID 15031111
24. FGB (Fibrinogen beta chain (Fragment)): listed by ConnectomeDB2025; inferred from the human pair; PMID 15031111
25. FGF1 (Fibroblast growth factor 1 (Fragment)): listed by ConnectomeDB2025; inferred from the human pair; PMID 18441324
26. FGF2: listed by ConnectomeDB2025; inferred from the human pair; PMID 28302677
27. FGG (Fibrinogen gamma chain (Fragment)): listed by ConnectomeDB2025; inferred from the human pair; PMID 15031111
28. FN1 (Fibronectin (Fragment)): listed by ConnectomeDB2025; inferred from the human pair; PMID 15031111, 1693626, 18599809, 33141174
29. FNDC5: listed by ConnectomeDB2025; inferred from the human pair; PMID 30550785
30. HMGB1 (High mobility group protein B1): listed by ConnectomeDB2025; inferred from the human pair; PMID 20826760
31. IBSP: listed by ConnectomeDB2025; inferred from the human pair; PMID 9699501
32. ICAM4: listed by ConnectomeDB2025; inferred from the human pair; PMID 11435317, 15355350
33. IGF1 (Insulin-like growth factor 1): listed by ConnectomeDB2025; inferred from the human pair; PMID 19578119
34. IGF2: listed by ConnectomeDB2025; inferred from the human pair; PMID 28873464
35. IL1B (Interleukin-1 beta): listed by ConnectomeDB2025; inferred from the human pair; PMID 29030430
36. L1CAM: listed by ConnectomeDB2025; inferred from the human pair; PMID 10871287, 9396761
37. LAMA4: listed by ConnectomeDB2025; inferred from the human pair; PMID 12454288
38. MFGE8: listed by ConnectomeDB2025; inferred from the human pair; PMID 17620600, 24441829
39. NID1: listed by ConnectomeDB2025; inferred from the human pair; PMID 7797588, 9686320
40. NRG1: listed by ConnectomeDB2025; inferred from the human pair; PMID 20682778
41. PECAM1: listed by ConnectomeDB2025; inferred from the human pair; PMID 7542249
42. PLAUR: listed by ConnectomeDB2025; inferred from the human pair; PMID 11053440
43. POSTN: listed by ConnectomeDB2025; inferred from the human pair; PMID 12235007, 27905395
44. PTN: listed by ConnectomeDB2025; inferred from the human pair; PMID 19141530
45. SPP1: listed by ConnectomeDB2025; inferred from the human pair; PMID 10835423, 16005200, 7592829
46. TGFB1 (Transforming growth factor beta-1 proprotein): listed by ConnectomeDB2025; inferred from the human pair; PMID 11970960, 25383667, 27033701, 28117447, 31955848
47. TGFB3: listed by ConnectomeDB2025; inferred from the human pair; PMID 11821050, 25383667
48. THBS1: listed by ConnectomeDB2025; inferred from the human pair; PMID 2478219, 39304722
49. THY1: listed by ConnectomeDB2025; inferred from the human pair; PMID 18346467, 29212879, 31672942
50. TNC: listed by ConnectomeDB2025; inferred from the human pair; PMID 7693733, 9219848, 9314546
51. VTN: listed by ConnectomeDB2025; inferred from the human pair; PMID 11156415, 1532572, 1693626, 1694173, 18599809, 23154389, 33526813
52. VWF (von Willebrand factor): listed by ConnectomeDB2025; inferred from the human pair; PMID 18927433